A KEGG organism pathway
Organism: Aristaeella hokkaidonensis (Prokaryotes > Bacteria > Clostridia > Aristaeella)
The steps and any description are KEGG's general ones. This genome's genes are matched to them by orthology.
Only part of this genome's gene assignments is listed here.

## Reactions
L-Aspartate => L-Asparagine. ATP + L-Aspartate + Ammonia <=> AMP + Diphosphate + L-Asparagine (R00483, EC 6.3.1.1). Catalysed by aspartate--ammonia ligase: JYE49_12905.
L-Asparagine => L-Aspartate. L-Asparagine + H2O <=> L-Aspartate + Ammonia (R00485, EC 3.5.1.1). Catalysed by L-asparaginase: ansA (JYE49_08050).
Dhurrin => (S)-4-Hydroxymandelonitrile. Dhurrin + H2O <=> (S)-4-Hydroxymandelonitrile + beta-D-Glucose (R10035, EC 3.2.1.21). Catalysed by beta-glucosidase: JYE49_02745, JYE49_04780, JYE49_08085, JYE49_12070; beta-glucosidase: JYE49_12030.
Glycine <=> L-Serine. 5,10-Methylenetetrahydrofolate + Glycine + H2O <=> Tetrahydrofolate + L-Serine (R00945, EC 2.1.2.1). Catalysed by glycine hydroxymethyltransferase: JYE49_13880.
Prunasin => Mandelonitrile. Prunasin + H2O <=> Mandelonitrile + D-Glucose (R02558, EC 3.2.1.21). Catalysed by beta-glucosidase: JYE49_02745, JYE49_04780, JYE49_08085, JYE49_12070; beta-glucosidase: JYE49_12030.
Amygdalin => Prunasin. Prunasin + D-Glucose <=> Amygdalin + H2O (R02985, EC 3.2.1.21). Catalysed by beta-glucosidase: JYE49_02745, JYE49_04780, JYE49_08085, JYE49_12070; beta-glucosidase: JYE49_12030.
Lotaustralin => (2R)-2-Hydroxy-2-methylbutanenitrile. Lotaustralin + H2O <=> (2R)-2-Hydroxy-2-methylbutanenitrile + beta-D-Glucose (R10039, EC 3.2.1.21). Catalysed by beta-glucosidase: JYE49_02745, JYE49_04780, JYE49_08085, JYE49_12070; beta-glucosidase: JYE49_12030.
Linamarin => Acetone cyanohydrin. Linamarin + H2O <=> Acetone cyanohydrin + beta-D-Glucose (R10040, EC 3.2.1.21). Catalysed by beta-glucosidase: JYE49_02745, JYE49_04780, JYE49_08085, JYE49_12070; beta-glucosidase: JYE49_12030.

This pathway is Cyanoamino acid metabolism - Aristaeella hokkaidonensis.
KEGG pathway ahc00460
Class: Metabolism > Metabolism of other amino acids
